Serine biosynthesis in methanogenic archaeon ISO4-H5

Genome GCA_001560915.1 (Thermoplasmatota); 2 of 4 orthologous groups present.

- SerA, Phosphoglycerate dehydrogenase (COG0111; EC 1.1.1.95): AR505_1664 (AMH95379.1, 529 aa)
- SerB, Phosphoserine phosphatase (COG0560; EC 3.1.3.3): AR505_0073 (AMH93795.1, 220 aa)
Not found in this genome: SerC (COG1932), GlyA (COG0112)
